# Folate transport and metabolism - Enterobacter roggenkampii DSM 16690
KEGG pathway ern04981
Organism: Enterobacter roggenkampii DSM 16690 (Prokaryotes > Bacteria > Enterobacteria > Enterobacter)
The steps and any description are KEGG's general ones. This genome's genes are matched to them by orthology.
Class: Organismal Systems > Digestive system

[Genes]
BFV67_18105: 5-formyltetrahydrofolate cyclo-ligase [K01934; EC 6.3.3.2]
folA (BFV67_03295): dihydrofolate reductase [K00287; EC 1.5.1.3]
BFV67_16490: serine hydroxymethyltransferase [K00600; EC 2.1.2.1]
BFV67_17780: thymidylate synthase [K00560; EC 2.1.1.45]
BFV67_04330: homocysteine S-methyltransferase [K00547; EC 2.1.1.10]
BFV67_01150: methionine synthase [K00548; EC 2.1.1.13]
